A KEGG organism pathway
Organism: Caproicibacterium amylolyticum (Prokaryotes > Bacteria > Clostridia > Caproicibacterium)
The steps and any description are KEGG's general ones. This genome's genes are matched to them by orthology.

## Reactions
- Hexanoyl-CoA => trans-Hex-2-enoyl-CoA. Hexanoyl-CoA + FAD <=> trans-Hex-2-enoyl-CoA + FADH2 (R04751, EC 1.3.8.1). Catalysed by butyryl-CoA dehydrogenase: H6X83_06060.
- 3-Oxohexanoyl-CoA <=> Butanoyl-CoA + Acetyl-CoA. Acetyl-CoA + Butanoyl-CoA <=> CoA + 3-Oxohexanoyl-CoA (R01177, EC 2.3.1.9). Catalysed by acetyl-CoA C-acetyltransferase: H6X83_06045.
- Butanoyl-CoA => Crotonoyl-CoA. Butanoyl-CoA + FAD <=> FADH2 + Crotonoyl-CoA (R01175, EC 1.3.8.1). Catalysed by butyryl-CoA dehydrogenase: H6X83_06060.
- Acetoacetyl-CoA <=> Acetyl-CoA. 2 Acetyl-CoA <=> CoA + Acetoacetyl-CoA (R00238, EC 2.3.1.9). Catalysed by acetyl-CoA C-acetyltransferase: H6X83_06045.

This pathway is Fatty acid degradation - Caproicibacterium amylolyticum.
KEGG pathway caml00071
Class: Metabolism > Lipid metabolism
